Glycine cleavage in Caldichromatium japonicum No.7

Genome GCF_011290485.1 (Gammaproteobacteria); 5 of 5 orthologous groups present.

- GcvP1, Glycine cleavage system protein P (pyridoxal-binding), N-terminal domain (COG0403; EC 1.4.4.2): GWK36_RS05650 (WP_166270314.1, 455 aa)
- GcvP2, Glycine cleavage system protein P (pyridoxal-binding), C-terminal domain (COG1003; EC 1.4.4.2): GWK36_RS05645 (WP_166272485.1, 490 aa)
- GcvT, Glycine cleavage system protein T (aminomethyltransferase) (COG0404; EC 2.1.2.10): GWK36_RS05660 (WP_166270316.1, 369 aa)
- GcvH, Glycine cleavage system protein H (lipoate-binding) (COG0509): GWK36_RS05655 (WP_166270315.1, 130 aa)
- Lpd, Dihydrolipoyl dehydrogenase (COG1249; EC 1.8.1.4): GWK36_RS01380 (WP_166269427.1, 457 aa), GWK36_RS08105 (WP_166270711.1, 571 aa)
